Organism: Marinomonas mediterranea MMB-1. Proteins placed by automatic annotation (unreviewed entries).

Sub-pathway: spermidine from putrescine
Step 1 of 1: spermidine synthase (EC 2.5.1.16). Genes: speE (Marme_1483, F2JY14)
  S-adenosyl 3-(methylsulfanyl)propylamine + putrescine = S-methyl-5'-thioadenosine + spermidine + H(+) [RHEA:12721]

Pathway: spermidine biosynthesis (amine and polyamine biosynthesis) in Marinomonas mediterranea MMB-1.
